Acetyl-CoA biosynthesis in Prauserella sediminis

Class: Metabolic intermediate biosynthesis. Proteins placed by automatic annotation (unreviewed entries).

Sub-pathway: acetyl-CoA from acetate
Step 1 of 2: acetate kinase (EC 2.7.2.1). Genes: ackA (FB384_003101, A0A839XNH1)
  acetate + ATP = acetyl phosphate + ADP [RHEA:11352]
